EMBL GEMs Ahrensia kielensis DSM 5890: Reactions with no subsystem
Organism: Ahrensia kielensis DSM 5890
21 reactions and 14 genes.

1. L-alanine dehydrogenase, EC 1.4.1.1
   H+ + Nicotinamide adenine dinucleotide - reduced + Ammonium + Pyruvate → L-Alanine + H2O + Nicotinamide adenine dinucleotide  (cytosol)
   Genes: WP_018688063.1

2. Biomass reaction
   0.000215957 10-Formyltetrahydrofolate + 0.497466 L-Alanine + 0.000215957 S-Adenosyl-L-methionine + 0.286451 L-Arginine + 0.233442 L-Asparagine + 0.233442 L-Aspartate + 52.4155 ATP + 0.00504062 Calcium + 0.00504062 Chloride + 0.000557809 Coenzyme A + 9.68419e-05 Co2+ + 0.129292 CTP + 0.000686609 Cu2+ + 0.0886878 L-Cysteine + 0.0253397 DATP + 0.0261638 DCTP + 0.0261638 DGTP + 0.0253397 DTTP + 0.000215957 Flavin adenine dinucleotide oxidized + 0.00650293 Fe2+ + 0.00756142 Fe3+ + 0.254849 L-Glutamine + 0.254849 L-Glutamate + 0.59329 Glycine + 0.208303 GTP + 47.0666 H2O + 0.0917461 L-Histidine + 0.281354 L-Isoleucine + 0.189029 Potassium + 0.436303 L-Leucine + 0.332324 L-Lysine + 0.148832 L-Methionine + 0.00840103 Magnesium + 0.000215957 5,10-Methylenetetrahydrofolate + 0.000669178 Mn2+ + 9.68419e-05 Menaquinol 8 + 0.00177318 Nicotinamide adenine dinucleotide + 0.000432883 Nicotinamide adenine dinucleotide phosphate + 0.179414 L-Phenylalanine + 0.214074 L-Proline + 0.000215957 Pyridoxal 5'-phosphate + 0.000215957 Riboflavin + 0.208977 L-Serine + 0.004201 Sulfate + 0.000215957 5,6,7,8-Tetrahydrofolate + 0.000215957 Thiamine diphosphate + 0.245675 L-Threonine + 0.0550478 L-Tryptophan + 0.133541 L-Tyrosine + 0.0968419 Undecaprenyl-diphospho-N-acetylmuramoyl-(N-acetylglucosamine)-L-ala-D-glu-meso-2,6-diaminopimeloyl-D-ala-D-ala + 0.139553 UTP + 0.409798 L-Valine + 0.000330231 Zinc → 52.2462 ADP + 52.2462 H+ + 52.242 Phosphate + 0.749462 Diphosphate  (cytosol)

3. Alcohol dehydrogenase (propanol), EC 1.1.1.202
   Nicotinamide adenine dinucleotide + 1-Propanol ⇌ H+ + Nicotinamide adenine dinucleotide - reduced + Propanal  (cytosol)
   Genes: WP_018688134.1

4. Arsenate reductase (thioredoxin), EC 1.20.4.4
   Arsenate + Reduced thioredoxin → Arsenite + H2O + Oxidized thioredoxin  (cytosol)
   Genes: WP_018687670.1

5. 3 hydroxyacyl CoA dehydratase  3 hydroxydodecanoyl CoA
   (S)-3-Hydroxydodecanoyl-CoA ⇌ H2O + Trans Dodec 2 enoyl CoA  (cytosol)
   Genes: WP_018690344.1

6. Glutaredoxin reductase, EC 1.8.4.2
   Glutaredoxin (oxidized) + 2 Reduced glutathione → Glutaredoxin (reduced) + Oxidized glutathione  (cytosol)
   Genes: WP_018687742.1 or WP_026317565.1

7. SCYSSL
   2 Reduced glutathione + S-Sulfo-L-cysteine ⇌ L-Cysteine + Oxidized glutathione + H+ + Sulfite  (cytosol)

8. 3 hydroxyacyl CoA dehydrogenase  acetoacetyl CoA
   Acetoacetyl-CoA + H+ + Nicotinamide adenine dinucleotide - reduced ⇌ Nicotinamide adenine dinucleotide + S 3 Hydroxybutyryl CoA  (cytosol)
   Genes: WP_018690257.1

9. 3 hydroxyacyl CoA dehydratase  3 hydroxybutanoyl CoA
   S 3 Hydroxybutyryl CoA ⇌ Crotonoyl-CoA + H2O  (cytosol)
   Genes: WP_018690344.1

10. IMP cyclohydrolase, EC 3.5.4.10
   5-Formamido-1-(5-phospho-D-ribosyl)imidazole-4-carboxamide → H2O + IMP  (cytosol)
   Genes: WP_018690174.1

11. 3-ketoacyl-CoA thiolase, EC 2.3.1.9
   3-Oxohexanoyl-CoA + Coenzyme A → Acetyl-CoA + Butanoyl-CoA  (cytosol)
   Genes: WP_018688515.1 or WP_018690301.1

12. Hydroxymethylglutaryl CoA synthase (ir), EC 2.3.3.10
   Acetoacetyl-CoA + Acetyl-CoA + H2O → Coenzyme A + H+ + Hydroxymethylglutaryl CoA  (cytosol)

13. 3-ketoacyl-CoA thiolase, EC 2.3.1.9
   3-Oxooctanoyl-CoA + Coenzyme A → Acetyl-CoA + Hexanoyl-CoA (n-C6:0CoA)  (cytosol)
   Genes: WP_018690301.1

14. 3-ketoacyl-CoA thiolase, EC 2.3.1.9
   3-Oxodecanoyl-CoA + Coenzyme A → Acetyl-CoA + Octanoyl-CoA (n-C8:0CoA)  (cytosol)
   Genes: WP_018690301.1

15. 3-ketoacyl-CoA thiolase, EC 2.3.1.9
   3-Oxododecanoyl-CoA + Coenzyme A → Acetyl-CoA + Decanoyl-CoA (n-C10:0CoA)  (cytosol)
   Genes: WP_018690301.1

16. 3-ketoacyl-CoA thiolase, EC 2.3.1.9
   3-Oxotetradecanoyl-CoA + Coenzyme A → Acetyl-CoA + Dodecanoyl-CoA (n-C12:0CoA)  (cytosol)
   Genes: WP_018690301.1

17. 3-ketoacyl-CoA thiolase, EC 2.3.1.9
   3-Oxohexadecanoyl-CoA + Coenzyme A → Acetyl-CoA + Tetradecanoyl-CoA (n-C14:0CoA)  (cytosol)
   Genes: WP_018690301.1

18. Phosphoglycerate kinase
   3-Phospho-D-glyceroyl phosphate + ADP ⇌ 3-Phospho-D-glycerate + ATP  (cytosol)
   Genes: WP_026317377.1

19. Phosphoglycerate mutase, EC 5.4.2.12
   3-Phospho-D-glycerate ⇌ D-Glycerate 2-phosphate  (cytosol)
   Genes: WP_018689402.1

20. Succinyldiaminopimelate transaminase, EC 2.6.1.17
   L-Glutamate + N-Succinyl-2-L-amino-6-oxoheptanedioate → 2-Oxoglutarate + N-Succinyl-LL-2,6-diaminoheptanedioate  (cytosol)
   Genes: WP_018688754.1

21. Xylose isomerase, EC 5.3.1.5
   D-Fructose → D-Glucose  (cytosol)
   Genes: WP_018687262.1

Genes: WP_018688063.1, WP_018688134.1, WP_018687670.1, WP_018690344.1, WP_018687742.1, WP_026317565.1, WP_018690257.1, WP_018690174.1, WP_018688515.1, WP_018690301.1, WP_026317377.1, WP_018689402.1, WP_018688754.1, WP_018687262.1